Inorganic Ion Transport and Metabolism in Bdellovibrio exovorus JSS
Subsystem of EMBL GEMs Bdellovibrio exovorus JSS, a genome-scale metabolic model of Bdellovibrio exovorus JSS. It holds 30 reactions and 14 genes.
The model file names no subsystems; reactions are grouped by the subsystem or pathway that their identifiers have in BiGG, VMH, KEGG or MetaCyc, so a group may be only a fragment of its pathway.

1. Chloride transport out via proton antiport (2:1) (periplasm) (CLt3_2pp)
   H+ [cytosol] + 2 Chloride [periplasm] => 2 Chloride [cytosol] + H+ [periplasm]
   Genes: WP_015469472.1

2. Iron (II) transport via ABC system (periplasm) (FE2abcpp)
   ATP [cytosol] + H2O [cytosol] + Fe2+ [periplasm] => ADP [cytosol] + Fe2+ [cytosol] + H+ [cytosol] + Phosphate [cytosol]
   Genes: WP_015470067.1

3. Iron (+2) transport in via permease (no H+) (FE2tpp)
   Fe2+ [periplasm] => Fe2+ [cytosol]
   Genes: WP_015468830.1

4. Iron (III) transport via ABC system (periplasm to cytoplasm) (FE3abcpp), EC 3.6.3.30
   ATP [cytosol] + H2O [cytosol] + Fe3+ [periplasm] => ADP [cytosol] + Fe3+ [cytosol] + H+ [cytosol] + Phosphate [cytosol]
   Genes: WP_015469859.1 and WP_015469860.1 and WP_015471153.1

5. Fe-enterobactin transport via ABC system (periplasm) (FEENTERabcpp), EC 3.6.3.34
   ATP [cytosol] + H2O [cytosol] + Fe-enterobactin [periplasm] => ADP [cytosol] + Fe-enterobactin [cytosol] + H+ [cytosol] + Phosphate [cytosol]

6. Fe-enterobactin reduction (Fe(III)-unloading) (FEENTERR3)
   2 Fe-enterobactin + Reduced riboflavin => 2 Enterochelin + 2 Fe2+ + 2 H+ + Riboflavin  (cytosol)

7. Enterochelin transport (secretion periplasm) (FEENTERtex)
   Enterochelin [periplasm] + H+ [periplasm] => H+ [cytosol] + Enterochelin [extracellular space]

8. Ferroxamine transport via ABC system (periplasm) (FEOXAMabcpp)
   ATP [cytosol] + H2O [cytosol] + Ferroxamine [periplasm] => ADP [cytosol] + Ferroxamine [cytosol] + H+ [cytosol] + Phosphate [cytosol]

9. Ferroxamine reductase (FEOXAMR3)
   2 Ferroxamine + Reduced riboflavin => 2 Fe2+ + 2 Ferroxamine minus Fe(3) + 2 H+ + Riboflavin  (cytosol)

10. Ferroxamine (minus Fe3) secretion (to periplasm) (FEOXAMUtpp)
   Ferroxamine minus Fe(3) [cytosol] + H+ [periplasm] => H+ [cytosol] + Ferroxamine minus Fe(3) [periplasm]

11. Ferroxamine (minus Fe3) secretion (to extracellular) (FEOXAMUtex)
   Ferroxamine minus Fe(3) [periplasm] + H+ [periplasm] => H+ [cytosol] + Ferroxamine minus Fe(3) [extracellular space]

12. Magnesium (Mg+2) ABC transporter (ubtake, periplasm) (MG2uabcpp), EC 3.6.3.2
   ATP [cytosol] + H2O [cytosol] + Magnesium [periplasm] => ADP [cytosol] + H+ [cytosol] + Magnesium [cytosol] + Phosphate [cytosol]
   Genes: WP_015469653.1

13. Ammonia reversible transport (periplasm) (NH4tpp)
   Ammonium [periplasm] <=> Ammonium [cytosol]
   Genes: none (spontaneous)

14. Nickle (Ni+2) transport out via proton antiport (periplasm) (NI2t3pp)
   Nickel [cytosol] + H+ [periplasm] => H+ [cytosol] + Nickel [periplasm]
   Genes: WP_015468983.1

15. Nitrate transport in via nitrite antiport (periplasm) (NO3t7pp)
   Nitrite [cytosol] + Nitrate [periplasm] => Nitrate [cytosol] + Nitrite [periplasm]

16. Salmochelin S4 Fe III transport via ABC system periplasm (SALCHS4FEabcpp)
   ATP [cytosol] + H2O [cytosol] + Salmochelin-S4-Fe-III [periplasm] => ADP [cytosol] + H+ [cytosol] + Phosphate [cytosol] + Salmochelin-S4-Fe-III [cytosol]

17. Salmochelin S4 Fe III reduction Fe III unloading (SALCHS4FER3)
   Reduced riboflavin + 2 Salmochelin-S4-Fe-III => 2 Fe2+ + 2 H+ + Riboflavin + 2 Salmochelin-S4  (cytosol)

18. Salmochelin S4 transport secretion periplasm (SALCHS4tex)
   H+ [periplasm] + Salmochelin-S4 [periplasm] => H+ [cytosol] + Salmochelin-S4 [extracellular space]

19. Cadmium (Cd+2) transport out via proton antiport (periplasm) (CD2t3pp)
   Cadmium [cytosol] + H+ [periplasm] => H+ [cytosol] + Cadmium [periplasm]
   Genes: WP_015468983.1

20. Cadmium (+2) transport in via permease (no H+) (CD2tpp)
   Cadmium [periplasm] => Cadmium [cytosol]
   Genes: WP_015468830.1

21. Cobalt (Co+2) transport out via proton antiport (periplasm) (COBALT2t3pp)
   Co2+ [cytosol] + H+ [periplasm] => H+ [cytosol] + Co2+ [periplasm]
   Genes: WP_015468983.1

22. Cobalt transport in via permease (no H+) (COBALT2tpp)
   Co2+ [periplasm] => Co2+ [cytosol]
   Genes: WP_015468830.1

23. Copper (Cu+2) ABC transporter (periplasm) (CU2abcpp), EC 3.6.3.4
   ATP [cytosol] + Cu2+ [cytosol] + H2O [cytosol] => ADP [cytosol] + H+ [cytosol] + Phosphate [cytosol] + Cu2+ [periplasm]
   Genes: WP_015470422.1

24. Copper transport in via permease (no H+) (CU2tpp)
   Cu2+ [periplasm] => Cu2+ [cytosol]
   Genes: WP_015468830.1

25. Potassium ABC transporter (periplasm) (Kabcpp), EC 3.6.3.12
   ATP [cytosol] + H2O [cytosol] + Potassium [periplasm] => ADP [cytosol] + H+ [cytosol] + Potassium [cytosol] + Phosphate [cytosol]
   Genes: WP_015469365.1 and WP_015469366.1 and WP_015469367.1

26. Potassium transport out via proton antiport (periplasm) (Kt3pp)
   Potassium [cytosol] + H+ [periplasm] => H+ [cytosol] + Potassium [periplasm]
   Genes: WP_015468959.1 or WP_015469824.1

27. Manganese (Mn+2) transport out via proton antiport (periplasm) (MN2t3pp)
   Mn2+ [cytosol] + H+ [periplasm] => H+ [cytosol] + Mn2+ [periplasm]
   Genes: WP_015468983.1

28. Manganese transport in via permease (no H+) (MN2tpp)
   Mn2+ [periplasm] => Mn2+ [cytosol]
   Genes: WP_015468830.1

29. Zinc (Zn+2) transport out via proton antiport (periplasm) (ZN2t3pp)
   Zinc [cytosol] + H+ [periplasm] => H+ [cytosol] + Zinc [periplasm]
   Genes: WP_015468983.1

30. Zinc transport in via permease (no H+) (ZN2tpp)
   Zinc [periplasm] => Zinc [cytosol]
   Genes: WP_015468830.1